Amino acids and related molecules in Afipia clevelandensis ATCC 49720
Subsystem of EMBL GEMs Afipia clevelandensis ATCC 49720, a genome-scale metabolic model of Afipia clevelandensis ATCC 49720. It holds 10 reactions and 7 genes.
The model file names no subsystems; reactions are grouped by the subsystem or pathway that their identifiers have in BiGG, VMH, KEGG or MetaCyc, so a group may be only a fragment of its pathway.

reaction | equation | compartment | EC | gene rule | PMID
ACODA_1: Acetylornithine deacetylase | N2-Acetyl-L-ornithine + H2O → Acetate + L Ornithine | cytosol | 3.5.1.14, 3.5.1.16 | - | -
OCBT_1: Ornithine carbamoyltransferase | Carbamoyl phosphate + L Ornithine ⇌ L-Citrulline + H+ + Phosphate | cytosol | 2.1.3.3 | WP_002714220.1 | -
ARGN_1: Arginase | L-Arginine + H2O → Urea + L Ornithine | cytosol | 3.5.3.1 | WP_002712734.1 | -
DHAD3: Dihydroxy acid dehydratase  2 3 dihydroxy 3 methylpentanoate | (R)-2,3-Dihydroxy-3-methylpentanoate → H2O + R 2 Oxo 3 methylpentanoate | cytosol | - | WP_002711105.1 | -
ILEDHr: Isoleucine dehydrogenase | H2O + L-Isoleucine + NAD+ ⇌ H+ + NADH + Ammonium + R 2 Oxo 3 methylpentanoate | cytosol | 1.4.1.20, 1.4.1.9 | - | -
IGPDH_1: Imidazoleglycerol phosphate dehydratase | D-erythro-1-(Imidazol-4-yl)glycerol 3-phosphate + H+ → H2O + 3-(Imidazol-4-yl)-2-oxopropyl phosphate | cytosol | 4.2.1.19 | WP_002713895.1 | -
HSTPTr: Histidinol phosphate transaminase | L-Glutamate + 3-(Imidazol-4-yl)-2-oxopropyl phosphate → 2-Oxoglutarate + H+ + L-Histidinol phosphate | cytosol | 2.6.1.9 | WP_002713893.1 or WP_002714572.1 | -
RHCYS: 5 deoxyribos 5 ylhomocysteinase | H2O + S-Ribosyl-L-homocysteine → L-Homocysteine + D-Ribose | cytosol | 4.4.1.21 | - | -
METSR_R1: L methionine R oxide reductase  trdrd | Reduced thioredoxin + L methionine R oxide → H2O + L-Methionine + Oxidized thioredoxin | cytosol | - | WP_002713273.1 | -
METSR_R2: L methionine R oxide  H2O2 | Hydrogen peroxide + L-Methionine → H2O + L methionine R oxide | cytosol | - | WP_002713273.1 | -